Carbohydrate metabolism > plastidial glycolysis
Physcomitrium patens, MapMan bin assignment (PLAZA 5.0)

Identifier: 3.12
Parent bin: Carbohydrate metabolism
Child terms with annotated genes: Carbohydrate metabolism > plastidial glycolysis > ATP-dependent phosphofructokinase (3); Carbohydrate metabolism > plastidial glycolysis > fructose-1,6-bisphosphate aldolase (5); Carbohydrate metabolism > plastidial glycolysis > triosephosphate isomerase (5); Carbohydrate metabolism > plastidial glycolysis > glyceraldehyde 3-phosphate dehydrogenase (2); Carbohydrate metabolism > plastidial glycolysis > phosphoglycerate mutase (5); Carbohydrate metabolism > plastidial glycolysis > enolase (2); Carbohydrate metabolism > plastidial glycolysis > pyruvate kinase (7)

Carbohydrate metabolism > plastidial glycolysis > ATP-dependent phosphofructokinase (3):
LOC112273596 LOC112288805 LOC112286176

Carbohydrate metabolism > plastidial glycolysis > fructose-1,6-bisphosphate aldolase (5):
Pp3c18_18400, LOC112279073, Pp3c1_29650, LOC112274252, Pp3c1_29630

Carbohydrate metabolism > plastidial glycolysis > triosephosphate isomerase (5):
Pp3c1_9830, LOC112278222, LOC112293281, LOC112288984, LOC112283121

Carbohydrate metabolism > plastidial glycolysis > glyceraldehyde 3-phosphate dehydrogenase (2):
- LOC112283222 (glyceraldehyde-3-phosphate dehydrogenase, cytosolic)
- LOC112283220 (glyceraldehyde-3-phosphate dehydrogenase, cytosolic)

Carbohydrate metabolism > plastidial glycolysis > phosphoglycerate mutase (5):
- LOC112273337 (uncharacterized LOC112273337)
- LOC112282041 (uncharacterized LOC112282041)
- LOC112292564 (uncharacterized LOC112292564)
- LOC112293085 (uncharacterized LOC112293085)
- Pp3c15_8070

Carbohydrate metabolism > plastidial glycolysis > enolase (2):
LOC112277838, LOC112292765

Carbohydrate metabolism > plastidial glycolysis > pyruvate kinase (7):
LOC112275235, LOC112280256, LOC112281031, LOC112289845, LOC112289857, LOC112292380, LOC112295924
